DNA replication in Lachnoanaerobaculum gingivalis

Class: Genetic information processing. Proteins placed by automatic annotation (unreviewed entries).

Member: ribonucleoside-diphosphate reductase (EC 1.17.4.1). Genes: EHV10_13745 (A0A3P3QUK3), EHV10_13750 (A0A3P3QV75)
  a 2'-deoxyribonucleoside 5'-diphosphate + [thioredoxin]-disulfide + H2O = a ribonucleoside 5'-diphosphate + [thioredoxin]-dithiol [RHEA:23252]
